Organism: Legionella shakespearei DSM 23087. Proteins placed by automatic annotation (unreviewed entries).

Sub-pathway: 2-amino-4-hydroxy-6-hydroxymethyl-7,8-dihydropteridine diphosphate from 7,8-dihydroneopterin triphosphate
Step 3 of 4: dihydroneopterin aldolase (EC 4.1.2.25). Genes: folB (Lsha_0081, A0A0W0ZBK6)
  7,8-dihydroneopterin = 6-hydroxymethyl-7,8-dihydropterin + glycolaldehyde [RHEA:10540]

Sub-pathway: 7,8-dihydrofolate from 2-amino-4-hydroxy-6-hydroxymethyl-7,8-dihydropteridine diphosphate and 4-aminobenzoate
Step 1 of 2: dihydropteroate synthase (EC 2.5.1.15). Genes: folP (Lsha_1856, A0A0W0YQJ7)
  (7,8-dihydropterin-6-yl)methyl diphosphate + 4-aminobenzoate = 7,8-dihydropteroate + diphosphate [RHEA:19949]
Step 2 of 2: tetrahydrofolate synthase (EC 6.3.2.17); dihydrofolate synthase (EC 6.3.2.12). Genes: folC (Lsha_1913, A0A0W0YQS8)
  (6S)-5,6,7,8-tetrahydrofolyl-(gamma-L-Glu)(n) + L-glutamate + ATP = (6S)-5,6,7,8-tetrahydrofolyl-(gamma-L-Glu)(n+1) + ADP + phosphate + H(+) [RHEA:10580]
  7,8-dihydropteroate + L-glutamate + ATP = 7,8-dihydrofolate + ADP + phosphate + H(+) [RHEA:23584]
  (6R)-5,10-methylenetetrahydrofolyl-(gamma-L-Glu)(n) + L-glutamate + ATP = (6R)-5,10-methylenetetrahydrofolyl-(gamma-L-Glu)(n+1) + ADP + phosphate + H(+) [RHEA:51912]
  10-formyltetrahydrofolyl-(gamma-L-Glu)(n) + L-glutamate + ATP = 10-formyltetrahydrofolyl-(gamma-L-Glu)(n+1) + ADP + phosphate + H(+) [RHEA:51904]

Sub-pathway: 5,6,7,8-tetrahydrofolate from 7,8-dihydrofolate
Step 1 of 1: dihydrofolate reductase (EC 1.5.1.3). Genes: folA (Lsha_1026, A0A0W0Z0P3)
  (6S)-5,6,7,8-tetrahydrofolate + NADP(+) = 7,8-dihydrofolate + NADPH + H(+) [RHEA:15009]

Not placed at a step:
Other members. Genes: folK (Lsha_0907, A0A0W0Z0S5)

Pathway: tetrahydrofolate biosynthesis (cofactor biosynthesis) in Legionella shakespearei DSM 23087.
